Arginine biosynthesis in Aminobacterium colombiense DSM 12261

Genome GCF_000025885.1 (Synergistota); 6 of 12 orthologous groups present.

- ArgA, N-acetylglutamate synthase (COG1246; EC 2.3.1.1): AMICO_RS03350 (WP_013048068.1, 141 aa)
  L-glutamate + acetyl-CoA = N-acetyl-L-glutamate + CoA + H(+)
- ArgD, Acetylornithine aminotransferase (COG0160; EC 2.6.1.11): AMICO_RS08620 (WP_013049070.1, 451 aa)
  N(2)-acetyl-L-ornithine + 2-oxoglutarate = N-acetyl-L-glutamate 5-semialdehyde + L-glutamate
- ArgE, Acetylornithine deacetylase (COG0624; EC 3.5.1.16): AMICO_RS00950 (WP_013047609.1, 397 aa), AMICO_RS00985 (WP_013047616.1, 393 aa), AMICO_RS05140 (WP_013048392.1, 414 aa), AMICO_RS07275 (WP_013048807.1, 418 aa), AMICO_RS07880 (WP_013048923.1, 386 aa), AMICO_RS09160 (WP_013049175.1, 463 aa), AMICO_RS09305 (WP_013049203.1, 401 aa)
  N(2)-acetyl-L-ornithine + H2O = L-ornithine + acetate
- ArgF, Ornithine carbamoyltransferase (COG0078; EC 2.1.3.3): AMICO_RS04440 (WP_013048267.1, 316 aa)
  carbamoyl phosphate + L-ornithine = L-citrulline + phosphate + H(+)
- ArgG, Argininosuccinate synthase (COG0137; EC 6.3.4.5): AMICO_RS05975 (WP_013048560.1, 406 aa)
  L-citrulline + L-aspartate + ATP = 2-(N(omega)-L-arginino)succinate + AMP + diphosphate + H(+)
- ArgH, Argininosuccinate lyase (COG0165; EC 4.3.2.1): AMICO_RS07720 (WP_013048892.1, 466 aa)
  2-(N(omega)-L-arginino)succinate = fumarate + L-arginine
Not found in this genome: ArgJ (COG1364), ArgB (COG0548), ArgC (COG0002), ArgD (COG4992), CarA (COG0505), CarB (COG0458)
